# Base excision repair - Phnomibacter ginsenosidimutans
KEGG pathway fls03410
Organism: Phnomibacter ginsenosidimutans (Prokaryotes > Bacteria > Bacteroidota > Phnomibacter)
The steps and any description are KEGG's general ones. This genome's genes are matched to them by orthology.
Only part of this genome's gene assignments is listed here.
Class: Genetic Information Processing > Replication and repair

[Genes]
- xth (GLV81_17315): exodeoxyribonuclease III [K01142; EC 3.1.11.2]
- GLV81_17165: DNA-3-methyladenine glycosylase I [K01246; EC 3.2.2.20]
- GLV81_06410: DNA-3-methyladenine glycosylase 2 family protein [K01247; EC 3.2.2.21]
- GLV81_10220: DNA-3-methyladenine glycosylase 2 family protein [K01247; EC 3.2.2.21]
- ligA (GLV81_01165): NAD-dependent DNA ligase LigA [K01972; EC 6.5.1.2]
- mutY (GLV81_01740): A/G-specific adenine glycosylase [K03575; EC 3.2.2.31]
- GLV81_05925: uracil-DNA glycosylase [K03648; EC 3.2.2.27]
- GLV81_13925: DNA-3-methyladenine glycosylase [K03652; EC 3.2.2.21]
- recJ (GLV81_15260): single-stranded-DNA-specific exonuclease [K07462; EC 3.1.-.-]
- nth (GLV81_02935): endonuclease III [K10773; EC 3.2.2.-, 4.2.99.18]
